A KEGG organism pathway
Organism: Geomonas paludis (Prokaryotes > Bacteria > Thermodesulfobacteriota > Geomonas)
Genes are placed on KEGG's reference pathway by orthology. The organism may not use every step.

[Reaction sequence 1]
1) D-Glucose 1-phosphate => dTDP-glucose. dTTP + D-Glucose 1-phosphate <=> Diphosphate + dTDP-glucose (R02328, EC 2.7.7.24). Catalysed by glucose-1-phosphate thymidylyltransferase: rfbA (M1B72_12360).
2) dTDP-glucose => dTDP-4-oxo-6-deoxy-D-glucose. dTDP-glucose <=> dTDP-4-oxo-6-deoxy-D-glucose + H2O (R06513, EC 4.2.1.46). Catalysed by dTDP-glucose 4,6-dehydratase: rfbB (M1B72_16940).
3) dTDP-4-oxo-6-deoxy-D-glucose <=> dTDP-4-dehydro-beta-L-rhamnose (R06514, EC 5.1.3.13). Catalysed by dTDP-4-dehydrorhamnose 3,5-epimerase: M1B72_12355.
4) dTDP-4-dehydro-beta-L-rhamnose => dTDP-L-rhamnose. dTDP-L-rhamnose + NADP+ <=> dTDP-4-dehydro-beta-L-rhamnose + NADPH + H+ (R02777, EC 1.1.1.133). Catalysed by dTDP-4-dehydrorhamnose reductase: rfbD (M1B72_16935).

[Further reactions]
- 1D-myo-Inositol 3-phosphate => myo-Inositol. 1D-myo-Inositol 3-phosphate + H2O <=> myo-Inositol + Orthophosphate (R01187, EC 3.1.3.25). Catalysed by myo-inositol-1(or 4)-monophosphatase: M1B72_07450.
- D-Glucose => D-Glucose 6-phosphate. ATP + D-Glucose <=> ADP + D-Glucose 6-phosphate (R00299, EC 2.7.1.2). Catalysed by glucokinase: glk (M1B72_11855); glucokinase: M1B72_06335.

Name of this pathway: Streptomycin biosynthesis - Geomonas paludis
KEGG pathway gpl00521
Class: Metabolism > Biosynthesis of other secondary metabolites

[Modules complete in this genome]
- dTDP-L-Rha biosynthesis, Glc-1P => dTDP-L-Rha (M00793)
